2,3-Dihydroxybenzoate Biosynthesis (SMP0364786, PW370642)

Organism: Lautropia mirabilis ATCC 51599
Category: Metabolite Pathway / Metabolic
Propagated by homology from SMP0000774

Description
2,3-Dihydroxybenzoate, also known as 2-pyrochatechuic acid or hypogallic acid, is a phenol compound found in bacteria that can be a component of siderophores. These are compounds that strongly bind iron molecules and allow them to be taken up and used by the bacteria in cases of iron scarcity. An example of a siderophore in E. coli is enterobactin, which can be produced from 2,3-dihydroxybenzoate as part of the enterobactin biosynthesis pathway. In this pathway, chorismate, which is the product of the chorismate biosynthesis pathway, is converted to isochorismate in a reaction catalyzed by isochorismate synthase. Following this, a water molecule is added to isochorismate by isochorismatase, which then removes a pyruvic acid molecule as a byproduct, and forms (2S, 3S)-2,3-dihydroxy-2,3-dihydrobenzoate. Finally, 2,3-dihydro-2,3-dihydroxybenzoate dehydrogenase catalyzes the dehydrogenation of (2S, 3S)-2,3-dihydroxy-2,3-dihydrobenzoate into 2-pyrocatechuric acid (2,3-dihydroxybenzoate), using NAD as a cofactor. 2-Pyrocatechuric acid can then be used as a part of the enterobactin biosynthesis pathway, or it can be converted to 2-carboxymuconate by blue copper oxidase cueO.

Proteins
2,3-dihydro-2,3-dihydroxybenzoate dehydrogenase; Isochorismatase; Isochorismate synthase

Genes in the diagram
HMPREF0551_0644, HMPREF0551_0109, HMPREF0551_0110, HMPREF0551_0111

Compounds and other labels in the diagram
(2S,3S)-2,3-dihydroxy-2,3-dihydrobenzoate; 2-Carboxymuconate; 2-Pyrocatechuic acid; Chorismate; Hydrogen Ion; isochorismate; NAD; NADH; Oxygen; Protein; Pyruvic acid; Water

Reactions among these elements
1. Chorismate => isochorismate; enzyme: Isochorismate synthase
2. Water + isochorismate => Pyruvic acid + (2S,3S)-2,3-dihydroxy-2,3-dihydrobenzoate; enzyme: isochorismatase
3. (2S,3S)-2,3-dihydroxy-2,3-dihydrobenzoate + NAD => 2-Pyrocatechuic acid + NADH + Hydrogen Ion; enzyme: 2,3-dihydro-2,3-dihydroxybenzoate dehydrogenase